Organism: Marinospirillum alkaliphilum DSM 21637. Proteins placed by automatic annotation (unreviewed entries).

Sub-pathway: XMP from IMP
Step 1 of 1: IMP dehydrogenase (EC 1.1.1.205). Genes: guaB (SAMN02745752_02594, A0A1K1Z9P0)
  IMP + NAD(+) + H2O = XMP + NADH + H(+) [RHEA:11708]

Pathway: XMP biosynthesis via de novo pathway (purine metabolism) in Marinospirillum alkaliphilum DSM 21637.
